LPS core biosynthesis in Chlamydia abortus S26/3

Class: Bacterial outer membrane biogenesis. Proteins placed by automatic annotation (unreviewed entries).

Member: lipid IVA 3-deoxy-D-manno-octulosonic acid transferase (EC 2.4.99.12); (Kdo)-lipid IVA 3-deoxy-D-manno-octulosonic acid transferase (EC 2.4.99.13); (Kdo)2-lipid IVA (2-8) 3-deoxy-D-manno-octulosonic acid transferase (EC 2.4.99.14). Genes: gseA (CAB584, H2VFH4)
  lipid IVA (E. coli) + CMP-3-deoxy-beta-D-manno-octulosonate = alpha-Kdo-(2->6)-lipid IVA (E. coli) + CMP + H(+) [RHEA:28066]
  alpha-Kdo-(2->6)-lipid IVA (E. coli) + CMP-3-deoxy-beta-D-manno-octulosonate = alpha-Kdo-(2->4)-alpha-Kdo-(2->6)-lipid IVA (E. coli) + CMP + H(+) [RHEA:28062]
  alpha-Kdo-(2->4)-alpha-Kdo-(2->6)-lipid IVA (E. coli) + CMP-3-deoxy-beta-D-manno-octulosonate = alpha-Kdo-(2->8)-alpha-Kdo-(2->4)-alpha-Kdo-(2->6)-lipid IVA (E. coli) + CMP + H(+) [RHEA:28154]
